A KEGG organism pathway
Organism: Phocoena sinus (vaquita) (Eukaryotes > Animals > Mammals > Artiodactyla)
Derived from the reference map by orthology, which does not show that the pathway is active here.

## Interactions and regulation (reference wiring, genes placed by orthology)
  Key: -> activation, -| inhibition, => induced expression, =| repressed expression, --- binding, -+- dissociation, ..> indirect effect, -/- lost interaction, ... state change.
  Ultra-long-chain omega-hydroxy fatty acid --- the complex of KRT80 group (KRT80, KRT78, KRT8, KRT4, KRT84, 116759332 [KRT2], 116760207 [KRT2], 116760208 [KRT2], 116760209 [KRT2], 116760210 [KRT2], 116760213 [KRT2], 116760214 [KRT2], 116761079 [KRT2], 116761169 [KRT2], 116761170 [KRT2], 116761171 [KRT2]) + DSG1/DSG2/DSG3

## Genes
  SPTLC3 (116739486): serine palmitoyltransferase 3 isoform X1 [K00654; EC 2.3.1.50]
  SPTLC2 (116748709): serine palmitoyltransferase 2 isoform X1 [K00654; EC 2.3.1.50]
  SPTLC1 (116755775): serine palmitoyltransferase 1 [K00654; EC 2.3.1.50]
  UGCG (116755698): ceramide glucosyltransferase [K00720; EC 2.4.1.80]
  GBA1 (116749587): LOW QUALITY PROTEIN: lysosomal acid glucosylceramidase [K01201; EC 3.2.1.45]
  FURIN (116747533): furin [K01349; EC 3.4.21.75]
  CAPN1 (116757708): LOW QUALITY PROTEIN: calpain-1 catalytic subunit [K01367; EC 3.4.22.52]
  BLMH (116745620): bleomycin hydrolase isoform X1 [K01372; EC 3.4.22.40]
  116740164: protein-arginine deiminase type-2 isoform X1 [K01481; EC 3.5.3.15]
  116760809: LOW QUALITY PROTEIN: protein-arginine deiminase type-3-like [K01481; EC 3.5.3.15]
  116760834: protein-arginine deiminase type-1-like [K01481; EC 3.5.3.15]
  HAL (116760662): LOW QUALITY PROTEIN: histidine ammonia-lyase [K01745; EC 4.3.1.3]
  PPP2R1A (116743774): serine/threonine-protein phosphatase 2A 65 kDa regulatory subunit A alpha isoform isoform X1 [K03456]
  PPP2R1B (116757415): serine/threonine-protein phosphatase 2A 65 kDa regulatory subunit A beta isoform isoform X1 [K03456]
  PPP2R2D (116741434): serine/threonine-protein phosphatase 2A 55 kDa regulatory subunit B delta isoform isoform X1 [K04354]
  116746197: LOW QUALITY PROTEIN: serine/threonine-protein phosphatase 2A 55 kDa regulatory subunit B beta isoform-like [K04354]
  PPP2R2B (116752026): serine/threonine-protein phosphatase 2A 55 kDa regulatory subunit B beta isoform isoform X1 [K04354]
  PPP2R2C (116754762): protein phosphatase 2, regulatory subunit B, gamma isoform X1 [K04354]
  PPP2R2A (116755706): serine/threonine-protein phosphatase 2A 55 kDa regulatory subunit B alpha isoform isoform X1 [K04354]
  PPP2CB (116746674): serine/threonine-protein phosphatase 2A catalytic subunit beta isoform [K04382; EC 3.1.3.16]
  PPP2CA (116750919): serine/threonine-protein phosphatase 2A catalytic subunit alpha isoform [K04382; EC 3.1.3.16]
  KDSR (116738980): 3-ketodihydrosphingosine reductase [K04708; EC 1.1.1.102]
  TGM1 (116747314): protein-glutamine gamma-glutamyltransferase K [K05619; EC 2.3.2.13]
  TGM3 (116740308): protein-glutamine gamma-glutamyltransferase E [K05620; EC 2.3.2.13]
  TGM5 (116748578): LOW QUALITY PROTEIN: protein-glutamine gamma-glutamyltransferase 5 [K05622; EC 2.3.2.13]
  ABCA12 (116756671): ATP-binding cassette, subfamily A (ABC1), member 12 [K05646]
  TJP1 (116748800): tight junction protein 1 [K05701]
  CLDN6 (116739589): claudin-6 [K06087]
  CLDN15 (116739870): LOW QUALITY PROTEIN: claudin-15 [K06087]
  CLDN3 (116740238): claudin-3 [K06087]
  CLDN9 (116740371): claudin-9 [K06087]
  CLDN4 (116741001): claudin-4 [K06087]
  CLDN10 (116743044): LOW QUALITY PROTEIN: claudin-10 [K06087]
  CLDN7 (116744939): claudin-7 [K06087]
  CLDN23 (116746772): claudin-23 [K06087]
  116746852: putative claudin-24 [K06087]
  CLDN2 (116746954): claudin-2 [K06087]
  CLDN19 (116749975): claudin-19 [K06087]
  CLDN8 (116753077): claudin-8 [K06087]
  CLDN11 (116753104): claudin-11 [K06087]
  CLDN14 (116753204): claudin-14 isoform X1 [K06087]
  CLDN18 (116753284): claudin-18 isoform X1 [K06087]
  CLDN1 (116753378): claudin-1 [K06087]
  CLDN16 (116753432): LOW QUALITY PROTEIN: claudin-16 [K06087]
  CLDN17 (116753560): claudin-17 [K06087]
  CLDN25 (116757486): LOW QUALITY PROTEIN: putative claudin-25 [K06087]
  CLDN12 (116759072): claudin-12 [K06087]
  CLDN20 (116763475): claudin-20 [K06087]
  CLDN5 (116764914): claudin-5 [K06087]
  OCLN (116752080): occludin isoform X1 [K06088]
  COL4A2 (116743163): collagen alpha-2(IV) chain [K06237]
  COL4A1 (116743164): collagen alpha-1(IV) chain [K06237]
  COL4A5 (116747864): collagen alpha-5(IV) chain isoform X1 [K06237]
  COL4A6 (116748067): collagen alpha-6(IV) chain isoform X1 [K06237]
  COL4A4 (116756400): collagen alpha-4(IV) chain isoform X1 [K06237]
  COL4A3 (116756805): collagen alpha-3(IV) chain [K06237]
  LAMA5 (116739717): laminin subunit alpha-5 isoform X1 [K06240]
  LAMA3 (116765156): LOW QUALITY PROTEIN: laminin subunit alpha-3 [K06240]
  LAMB3 (116741523): laminin subunit beta-3 isoform X1 [K06244]
  LAMC2 (116756094): laminin subunit gamma-2 isoform X1 [K06246]
  ITGA6 (116756709): integrin alpha-6 isoform X1 [K06485]
  ITGB4 (116746323): integrin beta-4 isoform X1 [K06525]
  DSG1 (116738897): desmoglein 1 [K07596]
  DSG2 (116739276): desmoglein 2 [K07597]
  DSG3 (116739277): desmoglein 3 [K07598]
  116765001: desmocollin 1 [K07600]
  COL17A1 (116741399): collagen type XVII alpha [K07603]
  116745233: keratin, type I cytoskeletal 12-like isoform X1 [K07604]
  KRT36 (116745234): keratin, type I cuticular Ha6 [K07604]
  116745236: keratin, type I cuticular Ha1-like [K07604]
  KRT35 (116745237): LOW QUALITY PROTEIN: keratin, type I cuticular Ha5 [K07604]
  116745566: keratin, type I cytoskeletal 13-like [K07604]
  KRT24 (116745640): LOW QUALITY PROTEIN: keratin, type I cytoskeletal 24 [K07604]
  116745644: keratin, type I cytoskeletal 14-like [K07604]
  116745645: keratin, type I cytoskeletal 17-like isoform X1 [K07604]
  116745647: keratin, type I cytoskeletal 19 [K07604]
  116745648: keratin, type I cytoskeletal 15 [K07604]
  116745650: LOW QUALITY PROTEIN: keratin, type I cytoskeletal 42-like [K07604]
  116746186: LOW QUALITY PROTEIN: keratin, type I cuticular Ha2-like [K07604]
  KRT18 (116760306): keratin, type I cytoskeletal 18 isoform X1 [K07604]
  116759332: LOW QUALITY PROTEIN: keratin, type II cytoskeletal 8-like [K07605]
  116760207: keratin, type II cytoskeletal 6A-like [K07605]
  116760208: keratin, type II cytoskeletal 6A-like [K07605]
  116760209: LOW QUALITY PROTEIN: keratin, type II cuticular Hb5-like [K07605]
  116760210: keratin, type II cytoskeletal 7 isoform X1 [K07605]
  KRT80 (116760212): keratin, type II cytoskeletal 80 isoform X1 [K07605]
  116760213: keratin, type II microfibrillar, component 7C isoform X1 [K07605]
  116760214: keratin, type II cuticular Hb6-like [K07605]
  KRT78 (116760308): keratin, type II cytoskeletal 78 [K07605]
  KRT8 (116760310): keratin, type II cytoskeletal 8 isoform X1 [K07605]
  KRT4 (116760460): keratin, type II cytoskeletal 4 [K07605]
  116761079: keratin, type II cytoskeletal 5 [K07605]
  116761169: LOW QUALITY PROTEIN: keratin, type II cytoskeletal 71-like [K07605]
  116761170: LOW QUALITY PROTEIN: keratin, type II cytoskeletal 6A-like [K07605]
  116761171: LOW QUALITY PROTEIN: keratin, type II cytoskeletal 75-like [K07605]
  KRT84 (116761172): LOW QUALITY PROTEIN: keratin, type II cuticular Hb4 [K07605]
  ST14 (116757931): suppressor of tumorigenicity 14 protein isoform X1 [K08670; EC 3.4.21.109]
  PCSK6 (116749079): proprotein convertase subtilisin/kexin type 6 [K08672; EC 3.4.21.-]
  SLC27A1 (116751705): solute carrier family 27 (fatty acid transporter), member 1/4 [K08745; EC 6.2.1.-]
  SLC27A4 (116755655): solute carrier family 27 (fatty acid transporter), member 1/4 [K08745; EC 6.2.1.-]
  JUP (116745642): junction plakoglobin [K10056]
  ELOVL1 (116762821): elongation of very long chain fatty acids protein 1 [K10247; EC 2.3.1.199]
  ELOVL4 (116763741): elongation of very long chain fatty acids protein 4 isoform X1 [K10249; EC 2.3.1.199]
  DSP (116762563): desmoplakin isoform X1 [K10381]
  DST (116761689): dystonin [K10382]
  EVPL (116745458): envoplakin [K10383]
  PPL (116739675): periplakin [K10386]
  PKP1 (116740681): plakophilin 1 [K10387]
  116742776: plectin [K10388]
  PPP2R3B (116747993): serine/threonine-protein phosphatase 2A regulatory subunit B'' subunit beta isoform X1 [K11583]
  PPP2R3C (116748480): serine/threonine-protein phosphatase 2A regulatory subunit B'' subunit gamma isoform X1 [K11583]
  PPP2R3A (116753268): serine/threonine-protein phosphatase 2A regulatory subunit B'' subunit alpha [K11583]
  PPP2R5C (116746995): serine/threonine-protein phosphatase 2A 56 kDa regulatory subunit gamma isoform isoform X1 [K11584]
  PPP2R5E (116748702): LOW QUALITY PROTEIN: serine/threonine-protein phosphatase 2A 56 kDa regulatory subunit epsilon isoform [K11584]
  PPP2R5A (116751199): serine/threonine-protein phosphatase 2A 56 kDa regulatory subunit alpha isoform [K11584]
  PPP2R5B (116758459): serine/threonine-protein phosphatase 2A 56 kDa regulatory subunit beta isoform isoform X1 [K11584]
  PPP2R5D (116761517): serine/threonine-protein phosphatase 2A 56 kDa regulatory subunit delta isoform isoform X1 [K11584]
  PKP2 (116761256): plakophilin 2 [K12642]
  ABHD5 (116762094): 1-acylglycerol-3-phosphate O-acyltransferase ABHD5 isoform X1 [K13699; EC 2.3.1.51]
  COL7A1 (116762555): collagen type VII alpha [K16628]
  GBA2 (116755318): non-lysosomal glucosylceramidase isoform X1 [K17108; EC 3.2.1.45]
  S100A10 (116764335): protein S100-A10 [K17274]
  116751305: cytochrome P450 4F22 [K17731; EC 1.14.14.177]
  S100A8 (116758902): protein S100-A8 [K21127]
  S100A9 (116739746): protein S100-A9 [K21128]
  EPHX3 (116752235): epoxide hydrolase 3 [K22368; EC 3.3.2.10]
  CDSN (116761840): corneodesmosin [K23457]
  S100A1 (116743076): protein S100-A1 [K23758]
  S100A2 (116739363): protein S100-A2 [K23759]
  S100A3 (116739310): protein S100-A3 [K23760]
  116739354: protein S100-A4 [K23761]
  116747130: protein S100-A6 [K23764]
  S100A13 (116743069): protein S100-A13 [K23765]
  S100A12 (116757997): protein S100-A12 [K23766]
  S100A16 (116744344): protein S100-A16 [K23768]
  SDR9C7 (116761111): short-chain dehydrogenase/reductase family 9C member 7 [K24425; EC 1.1.1.-]
  ASPRV1 (116764346): retroviral-like aspartic protease 1 [K24552; EC 3.4.23.-]
  CERS3 (116749338): ceramide synthase 3 [K24622; EC 2.3.1.297, 2.3.1.298]
  IVL (116741544): involucrin [K28330]
  KAZN (116765188): kazrin [K28344]
  PKP3 (116757964): plakophilin 3 [K28841]

This pathway is Cornified envelope formation - Phocoena sinus (vaquita).
KEGG pathway psiu04382
Class: Organismal Systems > Development and regeneration
